Mycolic acid biosynthesis - Candidatus Blochmannia vicinus (nom. nud.)
KEGG pathway bvx00074
Organism: Candidatus Blochmannia vicinus (nom. nud.) (Prokaryotes > Bacteria > Enterobacteria > Blochmanniella)
The steps and any description are KEGG's general ones. This genome's genes are matched to them by orthology.
Class: Metabolism > Lipid metabolism

[Reactions]
- Malonyl-CoA + Acyl-carrier protein => Malonyl-[acyl-carrier protein]. Malonyl-CoA + Acyl-carrier protein <=> CoA + Malonyl-[acyl-carrier protein] (R01626, EC 2.3.1.39). Catalysed by [acyl-carrier-protein] S-malonyltransferase: fabD (M9408_00360).
- Apo-[acyl-carrier protein] => Acyl-carrier protein. CoA + Apo-[acyl-carrier protein] <=> Adenosine 3',5'-bisphosphate + Acyl-carrier protein (R01625, EC 2.7.8.7). Catalysed by holo-[acyl-carrier protein] synthase: acpS (M9408_01060).

[Other genes on the map]
- acpP (M9408_00350): acyl carrier protein [K02078]
